Flavobacterium_frigidarium_S12_bc09__testmultiplegenomes.RAST.fbamodel (TheMEMOLab/SalmonMicrobialGenomeAtlas_SMGA): Pyrimidine metabolism
Organism: Flavobacterium frigidarium
54 reactions and 32 genes.
The model file names no subsystems; reactions are grouped by the subsystem or pathway that their identifiers have in BiGG, VMH, KEGG or MetaCyc, so a group may be only a fragment of its pathway.

1. ATP:CMP phosphotransferase (rxn00364_c0), EC 2.7.4.14, 2.7.4.25
   ATP + CMP + H+ <-> ADP + CDP  (cytosol_0)
   Genes: Flavobacterium_frigidarium_S12_bc09__testmultiplegenomes.RAST.CDS.1444

2. 2'-Deoxycytidine diphosphate:oxidized-thioredoxin 2'-oxidoreductase (rxn06076_c0), EC 1.17.4.1
   CDP + trdrd -> H2O + dCDP + trdox  (cytosol_0)
   Genes: Flavobacterium_frigidarium_S12_bc09__testmultiplegenomes.RAST.CDS.279 or Flavobacterium_frigidarium_S12_bc09__testmultiplegenomes.RAST.CDS.280

3. ATP dCDP phosphotransferase (rxn01673_c0), EC 2.7.4.6
   ATP + dCDP <-> ADP + dCTP  (cytosol_0)
   Genes: Flavobacterium_frigidarium_S12_bc09__testmultiplegenomes.RAST.CDS.2347

4. dCTP:cytidine 5'-phosphotransferase (rxn01705_c0), EC 2.7.1.48
   dCTP + Cytidine <-> CMP + H+ + dCDP  (cytosol_0)
   Genes: Flavobacterium_frigidarium_S12_bc09__testmultiplegenomes.RAST.CDS.667

5. ATP dCMP phosphotransferase (rxn01219_c0), EC 2.7.4.14, 2.7.4.25
   ATP + H+ + dCMP <-> ADP + dCDP  (cytosol_0)
   Genes: Flavobacterium_frigidarium_S12_bc09__testmultiplegenomes.RAST.CDS.1444

6. dCTP:uridine 5'-phosphotransferase (rxn01674_c0), EC 2.7.1.48
   Uridine + dCTP <-> H+ + UMP + dCDP  (cytosol_0)
   Genes: Flavobacterium_frigidarium_S12_bc09__testmultiplegenomes.RAST.CDS.667

7. dATP:uridine 5'-phosphotransferase (rxn01129_c0), EC 2.7.1.48
   dATP + Uridine <-> H+ + UMP + dADP  (cytosol_0)
   Genes: Flavobacterium_frigidarium_S12_bc09__testmultiplegenomes.RAST.CDS.667

8. Uridine 5'-monophosphate phosphohydrolase (rxn00708_c0), EC 3.1.3.5
   H2O + UMP -> Phosphate + Uridine  (cytosol_0)
   Genes: Flavobacterium_frigidarium_S12_bc09__testmultiplegenomes.RAST.CDS.3012 or (Flavobacterium_frigidarium_S12_bc09__testmultiplegenomes.RAST.CDS.1097 or Flavobacterium_frigidarium_S12_bc09__testmultiplegenomes.RAST.CDS.1096) or Flavobacterium_frigidarium_S12_bc09__testmultiplegenomes.RAST.CDS.2855

9. dTTP:uridine 5'-phosphotransferase (rxn01516_c0), EC 2.7.1.48
   Uridine + TTP -> H+ + UMP + dTDP  (cytosol_0)
   Genes: Flavobacterium_frigidarium_S12_bc09__testmultiplegenomes.RAST.CDS.667

10. dGTP:uridine 5'-phosphotransferase (rxn01370_c0), EC 2.7.1.48
   dGTP + Uridine <-> H+ + UMP + dGDP  (cytosol_0)
   Genes: Flavobacterium_frigidarium_S12_bc09__testmultiplegenomes.RAST.CDS.667

11. ATP UMP phosphotransferase (rxn00119_c0), EC 2.7.4.14, 2.7.4.22, 2.7.4.4
   ATP + H+ + UMP <-> ADP + UDP  (cytosol_0)
   Genes: Flavobacterium_frigidarium_S12_bc09__testmultiplegenomes.RAST.CDS.221

12. dUTP:uridine 5'-phosphotransferase (rxn01679_c0), EC 2.7.1.48
   Uridine + dUTP <-> H+ + UMP + dUDP  (cytosol_0)
   Genes: Flavobacterium_frigidarium_S12_bc09__testmultiplegenomes.RAST.CDS.667

13. ITP:uridine 5'-phosphotransferase (rxn00715_c0), EC 2.7.1.48
   ITP + Uridine <-> H+ + IDP + UMP  (cytosol_0)
   Genes: Flavobacterium_frigidarium_S12_bc09__testmultiplegenomes.RAST.CDS.667

14. ITP:cytidine 5'-phosphotransferase (rxn00707_c0), EC 2.7.1.48
   ITP + Cytidine <-> CMP + H+ + IDP  (cytosol_0)
   Genes: Flavobacterium_frigidarium_S12_bc09__testmultiplegenomes.RAST.CDS.667

15. dUTP:cytidine 5'-phosphotransferase (rxn01706_c0), EC 2.7.1.48
   dUTP + Cytidine <-> CMP + H+ + dUDP  (cytosol_0)
   Genes: Flavobacterium_frigidarium_S12_bc09__testmultiplegenomes.RAST.CDS.667

16. ATP dUDP phosphotransferase (rxn01678_c0), EC 2.7.4.6
   ATP + dUDP <-> ADP + dUTP  (cytosol_0)
   Genes: Flavobacterium_frigidarium_S12_bc09__testmultiplegenomes.RAST.CDS.2347

17. dUTP nucleotidohydrolase (rxn01519_c0), EC 3.6.1.19, 3.6.1.23
   H2O + dUTP -> PPi + 2 H+ + dUMP  (cytosol_0)
   Genes: Flavobacterium_frigidarium_S12_bc09__testmultiplegenomes.RAST.CDS.3307

18. 2 Deoxyuridine 5 monophosphate phosphohydrolase (rxn01521_c0), EC 3.1.3.5
   H2O + dUMP -> Phosphate + Deoxyuridine  (cytosol_0)
   Genes: Flavobacterium_frigidarium_S12_bc09__testmultiplegenomes.RAST.CDS.2855 or Flavobacterium_frigidarium_S12_bc09__testmultiplegenomes.RAST.CDS.2855 or (Flavobacterium_frigidarium_S12_bc09__testmultiplegenomes.RAST.CDS.1096 or Flavobacterium_frigidarium_S12_bc09__testmultiplegenomes.RAST.CDS.1097) or Flavobacterium_frigidarium_S12_bc09__testmultiplegenomes.RAST.CDS.3012

19. ATP:deoxyuridine 5'-phosphotransferase (rxn01518_c0), EC 2.7.1.21
   ATP + Deoxyuridine -> ADP + H+ + dUMP  (cytosol_0)
   Genes: Flavobacterium_frigidarium_S12_bc09__testmultiplegenomes.RAST.CDS.208

20. 5,10-Methylenetetrahydrofolate:dUMP C-methyltransferase (rxn01520_c0), EC 2.1.1.45
   5-10-Methylenetetrahydrofolate + dUMP -> dTMP + Dihydrofolate  (cytosol_0)
   Genes: Flavobacterium_frigidarium_S12_bc09__testmultiplegenomes.RAST.CDS.2833

21. Thymidylate 5'-phosphohydrolase (rxn01145_c0), EC 3.1.3.35, 3.1.3.5
   H2O + dTMP -> Phosphate + Thymidine  (cytosol_0)
   Genes: Flavobacterium_frigidarium_S12_bc09__testmultiplegenomes.RAST.CDS.3012 or (Flavobacterium_frigidarium_S12_bc09__testmultiplegenomes.RAST.CDS.1096 or Flavobacterium_frigidarium_S12_bc09__testmultiplegenomes.RAST.CDS.1097) or Flavobacterium_frigidarium_S12_bc09__testmultiplegenomes.RAST.CDS.2855

22. ATP:thymidine 5'-phosphotransferase (rxn01143_c0), EC 2.7.1.21
   ATP + Thymidine -> ADP + H+ + dTMP  (cytosol_0)
   Genes: Flavobacterium_frigidarium_S12_bc09__testmultiplegenomes.RAST.CDS.208

23. ATP:dTMP phosphotransferase (rxn01513_c0), EC 2.7.4.12, 2.7.4.13, 2.7.4.9
   dTMP + H+ + ATP -> ADP + dTDP  (cytosol_0)
   Genes: unknown gene

24. ATP dTDP phosphotransferase (rxn01512_c0), EC 2.7.4.6
   ATP + dTDP <-> ADP + TTP  (cytosol_0)
   Genes: Flavobacterium_frigidarium_S12_bc09__testmultiplegenomes.RAST.CDS.2347

25. dTTP:cytidine 5'-phosphotransferase (rxn01515_c0), EC 2.7.1.48
   TTP + Cytidine -> CMP + H+ + dTDP  (cytosol_0)
   Genes: Flavobacterium_frigidarium_S12_bc09__testmultiplegenomes.RAST.CDS.667

26. deoxyuridine:orthophosphate 2-deoxy-D-ribosyltransferase (rxn01799_c0), EC 2.4.2.1, 2.4.2.23, 2.4.2.3
   Phosphate + Deoxyuridine <-> Uracil + deoxyribose-1-phosphate  (cytosol_0)
   Genes: Flavobacterium_frigidarium_S12_bc09__testmultiplegenomes.RAST.CDS.1514 or Flavobacterium_frigidarium_S12_bc09__testmultiplegenomes.RAST.CDS.2564

27. UMP diphosphate phospho alpha D ribosyltransferase (rxn00711_c0), EC 2.4.2.9
   Uracil + PRPP -> PPi + H+ + UMP  (cytosol_0)
   Genes: Flavobacterium_frigidarium_S12_bc09__testmultiplegenomes.RAST.CDS.1427 and Flavobacterium_frigidarium_S12_bc09__testmultiplegenomes.RAST.CDS.3284

28. dGTP:cytidine 5'-phosphotransferase (rxn01510_c0), EC 2.7.1.48
   dGTP + Cytidine <-> CMP + H+ + dGDP  (cytosol_0)
   Genes: Flavobacterium_frigidarium_S12_bc09__testmultiplegenomes.RAST.CDS.667

29. UTP:uridine 5'-phosphotransferase (rxn00712_c0), EC 2.7.1.48
   UTP + Uridine -> UDP + H+ + UMP  (cytosol_0)
   Genes: Flavobacterium_frigidarium_S12_bc09__testmultiplegenomes.RAST.CDS.667

30. GTP:uridine 5'-phosphotransferase (rxn00713_c0), EC 2.7.1.48
   GTP + Uridine -> GDP + H+ + UMP  (cytosol_0)
   Genes: Flavobacterium_frigidarium_S12_bc09__testmultiplegenomes.RAST.CDS.667

31. ATP:uridine 5'-phosphotransferase (rxn00709_c0), EC 2.7.1.48
   ATP + Uridine -> ADP + H+ + UMP  (cytosol_0)
   Genes: Flavobacterium_frigidarium_S12_bc09__testmultiplegenomes.RAST.CDS.667

32. dATP:cytidine 5'-phosphotransferase (rxn01128_c0), EC 2.7.1.48
   dATP + Cytidine <-> CMP + H+ + dADP  (cytosol_0)
   Genes: Flavobacterium_frigidarium_S12_bc09__testmultiplegenomes.RAST.CDS.667

33. NADPH oxidized thioredoxin oxidoreductase (rxn05289_c0), EC 1.6.4.5, 1.8.1.9
   NADPH + H+ + trdox <-> NADP + trdrd  (cytosol_0)
   Genes: Flavobacterium_frigidarium_S12_bc09__testmultiplegenomes.RAST.CDS.1024 or Flavobacterium_frigidarium_S12_bc09__testmultiplegenomes.RAST.CDS.2807 or Flavobacterium_frigidarium_S12_bc09__testmultiplegenomes.RAST.CDS.2538 or Flavobacterium_frigidarium_S12_bc09__testmultiplegenomes.RAST.CDS.263

34. 2 Deoxyuridine 5 diphosphate oxidized thioredoxin 2 oxidoreductase (rxn06075_c0), EC 1.17.4.1
   UDP + trdrd -> H2O + dUDP + trdox  (cytosol_0)
   Genes: Flavobacterium_frigidarium_S12_bc09__testmultiplegenomes.RAST.CDS.279 or Flavobacterium_frigidarium_S12_bc09__testmultiplegenomes.RAST.CDS.280

35. ATP CDP phosphotransferase (rxn00409_c0), EC 2.7.4.6
   ATP + CDP <-> ADP + CTP  (cytosol_0)
   Genes: Flavobacterium_frigidarium_S12_bc09__testmultiplegenomes.RAST.CDS.2347

36. CTP diphosphohydrolase diphosphate forming (rxn00367_c0), EC 3.6.1.-, 3.6.1.65, 3.6.1.8
   H2O + CTP -> PPi + CMP + 2 H+  (cytosol_0)
   Genes: Flavobacterium_frigidarium_S12_bc09__testmultiplegenomes.RAST.CDS.982

37. ATP 2 deoxy 5 hydroxymethylcytidine 5 diphosphate phosphotransferase (rxn00107_c0), EC 2.7.4.6
   ATP + 2'-Deoxy-5-hydroxymethylcytidine-5'-diphosphate -> ADP + 2'-Deoxy-5-hydroxymethylcytidine-5'-triphosphate  (cytosol_0)
   Genes: Flavobacterium_frigidarium_S12_bc09__testmultiplegenomes.RAST.CDS.2347

38. 2'-Deoxycytidine 5'-monophosphate phosphohydrolase (rxn01218_c0), EC 3.1.3.-, 3.1.3.5
   H2O + dCMP -> Phosphate + Deoxycytidine  (cytosol_0)
   Genes: Flavobacterium_frigidarium_S12_bc09__testmultiplegenomes.RAST.CDS.2855 or (Flavobacterium_frigidarium_S12_bc09__testmultiplegenomes.RAST.CDS.1097 or Flavobacterium_frigidarium_S12_bc09__testmultiplegenomes.RAST.CDS.1096) or Flavobacterium_frigidarium_S12_bc09__testmultiplegenomes.RAST.CDS.3012

39. Deoxycytidine aminohydrolase (rxn01800_c0), EC 3.5.4.14, 3.5.4.5
   H2O + H+ + Deoxycytidine -> NH3 + Deoxyuridine  (cytosol_0)
   Genes: Flavobacterium_frigidarium_S12_bc09__testmultiplegenomes.RAST.CDS.2760

40. dCMP aminohydrolase (rxn01217_c0), EC 3.5.4.12
   H2O + H+ + dCMP -> NH3 + dUMP  (cytosol_0)
   Genes: Flavobacterium_frigidarium_S12_bc09__testmultiplegenomes.RAST.CDS.273

41. Orotidine 5 phosphate diphosphate phospho alpha D ribosyl transferase (rxn01362_c0), EC 2.4.2.10
   PRPP + Orotate -> PPi + H+ + Orotidylic acid  (cytosol_0)
   Genes: Flavobacterium_frigidarium_S12_bc09__testmultiplegenomes.RAST.CDS.1012

42. orotidine 5 phosphate carboxy lyase UMP forming (rxn00710_c0), EC 4.1.1.23
   H+ + Orotidylic acid -> CO2 + UMP  (cytosol_0)
   Genes: Flavobacterium_frigidarium_S12_bc09__testmultiplegenomes.RAST.CDS.2396

43. (S)-Dihydroorotate amidohydrolase (rxn01465_c0), EC 3.5.2.3
   H2O + S-Dihydroorotate <-> H+ + N-Carbamoyl-L-aspartate  (cytosol_0)
   Genes: Flavobacterium_frigidarium_S12_bc09__testmultiplegenomes.RAST.CDS.922 or Flavobacterium_frigidarium_S12_bc09__testmultiplegenomes.RAST.CDS.235

44. Cytidine-5'-monophosphate phosphohydrolase (rxn00363_c0), EC 3.1.3.5, 3.1.3.91
   H2O + CMP -> Phosphate + Cytidine  (cytosol_0)
   Genes: Flavobacterium_frigidarium_S12_bc09__testmultiplegenomes.RAST.CDS.3012 or (Flavobacterium_frigidarium_S12_bc09__testmultiplegenomes.RAST.CDS.1097 or Flavobacterium_frigidarium_S12_bc09__testmultiplegenomes.RAST.CDS.1096) or Flavobacterium_frigidarium_S12_bc09__testmultiplegenomes.RAST.CDS.2855

45. GTP:cytidine 5'-phosphotransferase (rxn00369_c0), EC 2.7.1.-, 2.7.1.48
   GTP + Cytidine -> GDP + CMP + H+  (cytosol_0)
   Genes: Flavobacterium_frigidarium_S12_bc09__testmultiplegenomes.RAST.CDS.667

46. ATP:cytidine 5'-phosphotransferase (rxn00365_c0), EC 2.7.1.-, 2.7.1.213, 2.7.1.48
   ATP + Cytidine -> ADP + CMP + H+  (cytosol_0)
   Genes: Flavobacterium_frigidarium_S12_bc09__testmultiplegenomes.RAST.CDS.667

47. UTP:cytidine 5'-phosphotransferase (rxn00368_c0), EC 2.7.1.48
   UTP + Cytidine -> UDP + CMP + H+  (cytosol_0)
   Genes: Flavobacterium_frigidarium_S12_bc09__testmultiplegenomes.RAST.CDS.667

48. Cytidine aminohydrolase (rxn01368_c0), EC 3.5.4.5
   H2O + H+ + Cytidine -> NH3 + Uridine  (cytosol_0)
   Genes: Flavobacterium_frigidarium_S12_bc09__testmultiplegenomes.RAST.CDS.2760

49. hydrogen carbonate L glutamine amido ligase ADP forming carbamate phosphorylating (rxn00414_c0), EC 6.3.5.5
   H2O + 2 ATP + L-Glutamine + H2CO3 -> 2 ADP + Phosphate + L-Glutamate + 2 H+ + Carbamoylphosphate  (cytosol_0)
   Genes: Flavobacterium_frigidarium_S12_bc09__testmultiplegenomes.RAST.CDS.2490 and Flavobacterium_frigidarium_S12_bc09__testmultiplegenomes.RAST.CDS.2676

50. Carbamoyl-phosphate:L-aspartate carbamoyltransferase (rxn01018_c0), EC 2.1.3.2
   L-Aspartate + Carbamoylphosphate -> Phosphate + H+ + N-Carbamoyl-L-aspartate  (cytosol_0)
   Genes: Flavobacterium_frigidarium_S12_bc09__testmultiplegenomes.RAST.CDS.1428

51. ATP UDP phosphotransferase (rxn00117_c0), EC 2.7.4.6
   ATP + UDP <-> ADP + UTP  (cytosol_0)
   Genes: Flavobacterium_frigidarium_S12_bc09__testmultiplegenomes.RAST.CDS.2347

52. Uridine triphosphate pyrophosphohydrolase (rxn00463_c0), EC 3.6.1.19, 3.6.1.8
   H2O + UTP -> PPi + 2 H+ + UMP  (cytosol_0)
   Genes: Flavobacterium_frigidarium_S12_bc09__testmultiplegenomes.RAST.CDS.982

53. UTP L glutamine amido ligase ADP forming (rxn00412_c0), EC 6.3.4.2
   H2O + ATP + L-Glutamine + UTP -> ADP + Phosphate + L-Glutamate + CTP + 2 H+  (cytosol_0)
   Genes: Flavobacterium_frigidarium_S12_bc09__testmultiplegenomes.RAST.CDS.2353

54. UTP:ammonia ligase(ADP-forming) (rxn00410_c0), EC 6.3.4.2
   ATP + NH3 + UTP -> ADP + Phosphate + CTP + 2 H+  (cytosol_0)
   Genes: Flavobacterium_frigidarium_S12_bc09__testmultiplegenomes.RAST.CDS.2353